Pathway: Biotin metabolism - Seohaeicola saemankumensis ac14
KEGG pathway ssak00780
Organism: Seohaeicola saemankumensis ac14
Projected from a reference pathway through KEGG orthologs, so not all of it need apply to this organism.
Only part of this genome's gene assignments is listed here.
Class: Metabolism > Metabolism of cofactors and vitamins

Reactions
Malonyl-[acp] methyl ester => 3-Ketoglutaryl-[acp] methyl ester. Malonyl-[acp] methyl ester + Malonyl-[acyl-carrier protein] <=> 3-Ketoglutaryl-[acp] methyl ester + CO2 + Acyl-carrier protein (R10115, EC 2.3.1.179, 2.3.1.41). Catalysed by 3-oxoacyl-[acyl-carrier-protein] synthase I: fabB (ABWH93_15025); 3-oxoacyl-[acyl-carrier-protein] synthase II: fabF (ABWH93_20075).
Glutaryl-[acp] methyl ester => 3-Ketopimeloyl-[acp] methyl ester. Glutaryl-[acp] methyl ester + Malonyl-[acyl-carrier protein] <=> 3-Ketopimeloyl-[acp] methyl ester + CO2 + Acyl-carrier protein (R10119, EC 2.3.1.179, 2.3.1.41). Catalysed by 3-oxoacyl-[acyl-carrier-protein] synthase I: fabB; 3-oxoacyl-[acyl-carrier-protein] synthase II: fabF.
